Organism: Pontibacillus marinus BH030004 = DSM 16465. Proteins placed by automatic annotation (unreviewed entries).

Member: coproporphyrinogen III oxidase (coproporphyrin-forming) (EC 1.3.3.15). Genes: N783_21715 (A0A0A5HJG1)
  coproporphyrinogen III + 3 O2 = coproporphyrin III + 3 H2O2 [RHEA:43436]
Member: coproporphyrin ferrochelatase (EC 4.99.1.9). Genes: cpfC (N783_21710, A0A0A5FSL6)
  Fe-coproporphyrin III + 2 H(+) = coproporphyrin III + Fe(2+) [RHEA:49572]

Pathway: protoheme biosynthesis (porphyrin-containing compound metabolism) in Pontibacillus marinus BH030004 = DSM 16465.
